L-arginine biosynthesis in Flagellimonas olearia

Class: Amino-acid biosynthesis. Proteins placed by automatic annotation (unreviewed entries).

Sub-pathway: N(2)-acetyl-L-ornithine from L-glutamate
Step 2 of 4: acetylglutamate kinase (EC 2.7.2.8). Genes: argB (DN53_08875, A0A444VMI5)
  N-acetyl-L-glutamate + ATP = N-acetyl-L-glutamyl 5-phosphate + ADP [RHEA:14629]
Step 3 of 4: N-acetyl-gamma-glutamyl-phosphate reductase (EC 1.2.1.38). Genes: argC (DN53_08850, A0A444VMG4)
  N-acetyl-L-glutamate 5-semialdehyde + phosphate + NADP(+) = N-acetyl-L-glutamyl 5-phosphate + NADPH + H(+) [RHEA:21588]

Sub-pathway: carbamoyl phosphate from bicarbonate
Step 1 of 1: carbamoyl-phosphate synthase (glutamine-hydrolyzing) (EC 6.3.5.5). Genes: carA (DN53_07290, A0A444VP03)
  hydrogencarbonate + L-glutamine + 2 ATP + H2O = carbamoyl phosphate + L-glutamate + 2 ADP + phosphate + 2 H(+) [RHEA:18633]
  L-glutamine + H2O = L-glutamate + NH4(+) [RHEA:15889]

Sub-pathway: L-arginine from L-ornithine and carbamoyl phosphate
Step 3 of 3: argininosuccinate lyase (EC 4.3.2.1). Genes: argH (DN53_08885, A0A444VMI2)
  2-(N(omega)-L-arginino)succinate = fumarate + L-arginine [RHEA:24020]

Not placed at a step:
Member: N-succinylornithine carbamoyltransferase (EC 2.1.3.11). Genes: argF' (DN53_08865, A0A444VMI8)
  N(2)-succinyl-L-ornithine + carbamoyl phosphate = N(2)-succinyl-L-citrulline + phosphate + H(+) [RHEA:25884]
Other members. Genes: DN53_08845 (A0A444VMQ1)
